Organism: Streptomyces chattanoogensis. Proteins placed by automatic annotation (unreviewed entries).

Other members. Genes: ADL29_26450 (A0A0N0GXI0)

Pathway: hopanoid biosynthesis (secondary metabolite biosynthesis) in Streptomyces chattanoogensis.
